A KEGG organism pathway
Organism: Methylococcus mesophilus (Prokaryotes > Bacteria > other Gammaproteobacteria > Methylococcus)
Derived from the reference map by orthology, which does not show that the pathway is active here.

[Interactions and regulation (reference wiring, genes placed by orthology)]
* OOT43_02730 [qseC] activates OOT43_02725 [qseB], OOT43_04995 [kdpE]/OOT43_19545 [kdpE] and OOT43_04185 [glrR] by phosphorylation.
* OOT43_04195 [glrK] activates OOT43_04185 [glrR] by phosphorylation.

[Genes]
* hfq (OOT43_05530): RNA chaperone Hfq [K03666]
* trpE (OOT43_15950): anthranilate synthase component I [K01657; EC 4.1.3.27]
* OOT43_15945: aminodeoxychorismate/anthranilate synthase component II [K01658; EC 4.1.3.27]
* aroG (OOT43_18315): 3-deoxy-7-phosphoheptulonate synthase AroG [K01626; EC 2.5.1.54]
* OOT43_02730: ATP-binding protein [K07645; EC 2.7.13.3]
* OOT43_02725: response regulator [K07666]
* OOT43_04195: HAMP domain-containing sensor histidine kinase [K07711; EC 2.7.13.3]
* OOT43_04185: sigma 54-interacting transcriptional regulator [K07715]
* OOT43_04995: response regulator [K07667]
* OOT43_19545: response regulator [K07667]
* OOT43_00680: long-chain fatty acid--CoA ligase [K01897; EC 6.2.1.3]
* OOT43_17935: AMP-binding protein [K01897; EC 6.2.1.3]
* OOT43_17020: transcriptional repressor [K09823]
* OOT43_09550: class I SAM-dependent methyltransferase [K20331; EC 2.1.1.349]
* ribD (OOT43_02305): bifunctional diaminohydroxyphosphoribosylaminopyrimidine deaminase/5-amino-6-(5-phosphoribosylamino)uracil reductase RibD [K11752; EC 3.5.4.26, 1.1.1.193]
* OOT43_11570: efflux transporter outer membrane subunit [K18139]
* OOT43_03615: ABC transporter substrate-binding protein [K02035]
* OOT43_03610: ABC transporter permease [K02033]
* OOT43_03605: ABC transporter permease [K02034]
* OOT43_03595: dipeptide ABC transporter ATP-binding protein [K02031]
* yidC (OOT43_13140): membrane protein insertase YidC [K03217]
* OOT43_14900: S8 family peptidase [K14645; EC 3.4.21.-]
* secE (OOT43_18235): preprotein translocase subunit SecE [K03073]
* secG (OOT43_07625): preprotein translocase subunit SecG [K03075]
* secY (OOT43_16905): preprotein translocase subunit SecY [K03076]
* yajC (OOT43_07610): preprotein translocase subunit YajC [K03210]
* secA (OOT43_02430): preprotein translocase subunit SecA [K03070; EC 7.4.2.8]
* ftsY (OOT43_11825): signal recognition particle-docking protein FtsY [K03110]
* secB (OOT43_16175): protein-export chaperone SecB [K03071]
* ffh (OOT43_01000): signal recognition particle protein [K03106; EC 3.6.5.4]
* OOT43_00925: phospholipase C, phosphocholine-specific [K01114; EC 3.1.4.3]

This pathway is Quorum sensing - Methylococcus mesophilus.
KEGG pathway mmeo02024
Class: Cellular Processes > Cellular community - prokaryotes
